Pyridoxal phosphate biosynthesis in Miltoncostaea marina SCSIO 60955

Genome GCF_018141525.1 (Actinomycetota); 3 of 8 orthologous groups present.

- dxs, Deoxyxylulose-5-phosphate synthase (COG1154; EC 2.2.1.7): ITJ85_RS08710 (WP_217912713.1, 637 aa)
  D-glyceraldehyde 3-phosphate + pyruvate + H(+) = 1-deoxy-D-xylulose 5-phosphate + CO2
- SNZ1, Pyridoxal 5'-phosphate synthase subunit PdxS (COG0214; EC 4.3.3.6): ITJ85_RS07330 (WP_217915702.1, 298 aa)
  aldehydo-D-ribose 5-phosphate + D-glyceraldehyde 3-phosphate + L-glutamine = pyridoxal 5'-phosphate + L-glutamate + phosphate + 3 H2O + H(+)
- SNZ2, Pyridoxal 5'-phosphate synthase subunit PdxT (glutamine amidotransferase) (COG0311; EC 4.3.3.6): ITJ85_RS07335 (WP_217915703.1, 217 aa)
  aldehydo-D-ribose 5-phosphate + D-glyceraldehyde 3-phosphate + L-glutamine = pyridoxal 5'-phosphate + L-glutamate + phosphate + 3 H2O + H(+)
Not found in this genome: PdxB (COG1052), pdxA (COG1995), pdxJ (COG0854), pdxK (COG2240), pdxH (COG0259)
